ARRDC1: predicted functional interactions
Reactome functional interaction network. Organism: Homo sapiens.

ARRDC1 has a predicted functional interaction (classifier score) with ARRDC4 (0.88), HECW2 (0.89), ITCH (0.89), NEDD4 (0.89), NEDD4L (0.89), PDCD6IP (0.93), TSG101 (0.92), VPS26B (0.88), VPS28 (0.93), VPS37A (0.93), WWP1 (0.93), WWP2 (0.93), XPO1 (0.89).